Organism: Priestia filamentosa. Proteins placed by automatic annotation (unreviewed entries).

Sub-pathway: acetyl-CoA from acetate
Step 1 of 2: acetate kinase (EC 2.7.2.1). Genes: ackA (BEH_21260, A0A1X7CR01)
  acetate + ATP = acetyl phosphate + ADP [RHEA:11352]

Pathway: acetyl-CoA biosynthesis (metabolic intermediate biosynthesis) in Priestia filamentosa.
